Pathway: O-Antigen nucleotide sugar biosynthesis - Methylocella silvestris
KEGG pathway msl00541
Organism: Methylocella silvestris (Prokaryotes > Bacteria > Alphaproteobacteria > Methylocella)
Derived from the reference map by orthology, which does not show that the pathway is active here.
Class: Metabolism > Glycan biosynthesis and metabolism

## dTDP-L-Rha biosynthesis, Glc-1P => dTDP-L-Rha (module M00793, complete in this genome)
(1) D-Glucose 1-phosphate => dTDP-glucose. dTTP + D-Glucose 1-phosphate <=> Diphosphate + dTDP-glucose (R02328, EC 2.7.7.24). Catalysed by glucose-1-phosphate thymidylyltransferase: Msil_2713.
(2) dTDP-glucose => dTDP-4-oxo-6-deoxy-D-glucose. dTDP-glucose <=> dTDP-4-oxo-6-deoxy-D-glucose + H2O (R06513, EC 4.2.1.46). Catalysed by dTDP-glucose 4,6-dehydratase: Msil_2711.
(3) dTDP-4-oxo-6-deoxy-D-glucose <=> dTDP-4-dehydro-beta-L-rhamnose (R06514, EC 5.1.3.13). Catalysed by dTDP-4-dehydrorhamnose 3,5-epimerase: Msil_2710.
(4) dTDP-4-dehydro-beta-L-rhamnose => dTDP-L-rhamnose. dTDP-L-rhamnose + NADP+ <=> dTDP-4-dehydro-beta-L-rhamnose + NADPH + H+ (R02777, EC 1.1.1.133). Catalysed by dTDP-4-dehydrorhamnose reductase: Msil_2712.

## GDP-D-Rha4N biosynthesis, Fru-6P => GDP-D-Rha4N (module M01006, complete in this genome)
(1) D-Fructose 6-phosphate => D-Mannose 6-phosphate. D-Mannose 6-phosphate <=> D-Fructose 6-phosphate (R00772, EC 5.3.1.8). Catalysed by mannose-6-phosphate isomerase: Msil_1059; mannose-1-phosphate guanylyltransferase / mannose-6-phosphate isomerase: Msil_1595.
(2) D-Mannose 6-phosphate <=> D-Mannose 1-phosphate (R01818, EC 5.4.2.8). Catalysed by phosphomannomutase / phosphoglucomutase: Msil_2810.
(3) D-Mannose 1-phosphate <=> GDP-mannose. GTP + D-Mannose 1-phosphate <=> Diphosphate + GDP-mannose (R00885, EC 2.7.7.13). Catalysed by mannose-1-phosphate guanylyltransferase / mannose-6-phosphate isomerase: Msil_1595.
(4) GDP-mannose => GDP-4-dehydro-6-deoxy-D-mannose. GDP-mannose <=> GDP-4-dehydro-6-deoxy-D-mannose + H2O (R00888, EC 4.2.1.47). Catalysed by GDPmannose 4,6-dehydratase: Msil_0082.
(5) GDP-4-dehydro-6-deoxy-D-mannose => GDP-4-amino-4,6-dideoxy-alpha-D-mannose. GDP-4-amino-4,6-dideoxy-alpha-D-mannose + 2-Oxoglutarate <=> GDP-4-dehydro-6-deoxy-D-mannose + L-Glutamate (R10460, EC 2.6.1.102). Catalysed by perosamine synthetase: Msil_3637.

## Further reactions
* UDP-glucose => UDP-glucuronate. UDP-glucose + H2O + 2 NAD+ <=> UDP-glucuronate + 2 NADH + 2 H+ (R00286, EC 1.1.1.22). Catalysed by UDPglucose 6-dehydrogenase: Msil_2329.
* GDP-4-dehydro-6-deoxy-D-mannose => GDP-L-fucose. GDP-L-fucose + NADP+ <=> GDP-4-dehydro-6-deoxy-D-mannose + NADPH + H+ (R05692, EC 1.1.1.271). Catalysed by GDP-L-fucose synthase: Msil_0081.
* D-Glucose 1-phosphate <=> UDP-glucose. UTP + D-Glucose 1-phosphate <=> Diphosphate + UDP-glucose (R00289, EC 2.7.7.9). Catalysed by UTP--glucose-1-phosphate uridylyltransferase: Msil_3697.
* N-Acetyl-alpha-D-glucosamine 1-phosphate => UDP-N-acetyl-alpha-D-glucosamine. UTP + N-Acetyl-alpha-D-glucosamine 1-phosphate <=> Diphosphate + UDP-N-acetyl-alpha-D-glucosamine (R00416, EC 2.7.7.23). Catalysed by bifunctional UDP-N-acetylglucosamine pyrophosphorylase / glucosamine-1-phosphate N-acetyltransferase: Msil_0709.

## Other genes on the map
* Msil_3696: UDP-glucose 4-epimerase [K01784; EC 5.1.3.2]
* Msil_2717: NAD-dependent epimerase/dehydratase [K01784; EC 5.1.3.2]
* Msil_1168: NAD-dependent epimerase/dehydratase [K08679; EC 5.1.3.6]

## Modules complete in this genome
* dTDP-L-Rha biosynthesis, Glc-1P => dTDP-L-Rha (M00793)
* GDP-L-Fuc biosynthesis, GDP-Man => GDP-L-Fuc (M01016)
* GDP-D-Rha4N biosynthesis, Fru-6P => GDP-D-Rha4N (M01006)
